# RNA processing > pre-mRNA splicing > spliceosome assembly and disassembly > RNA helicase activities > RNA helicase (Prp22)

Organism: Gossypium hirsutum
Source: MapMan bin assignment (PLAZA 5.0)

Genes assigned to this bin (2):
- Gohir.A12G160600
- Gohir.D12G163900

Identifier: 16.2.7.1.7
Parent bin: RNA processing > pre-mRNA splicing > spliceosome assembly and disassembly > RNA helicase activities
